Organism: Leeuwenhoekiella palythoae F5, genome GCF_020310025.1 (Bacteroidota); 11 of 12 orthologous groups of one pathway present.

- ArgA, N-acetylglutamate synthase (COG1246; EC 2.3.1.1): LDL79_RS13160 (WP_225598018.1, 153 aa), LDL79_RS17170 (WP_225598639.1, 159 aa)
- ArgB, N-acetylglutamate kinase (COG0548; EC 2.7.2.8): LDL79_RS14425 (WP_225598214.1, 258 aa)
- ArgC, N-acetyl-gamma-glutamylphosphate reductase (COG0002; EC 1.2.1.38): LDL79_RS14405 (WP_225598210.1, 325 aa)
- ArgD, Acetylornithine aminotransferase (COG0160; EC 2.6.1.11): LDL79_RS01505 (WP_225598890.1, 451 aa)
- ArgD, Acetylornithine aminotransferase (COG4992; EC 2.6.1.11;EC 2.6.1.17): LDL79_RS14415 (WP_225598212.1, 377 aa), LDL79_RS14755 (WP_225598263.1, 400 aa), LDL79_RS14820 (WP_225598273.1, 414 aa)
- ArgE, Acetylornithine deacetylase (COG0624; EC 3.5.1.16): LDL79_RS09615 (WP_225597554.1, 465 aa), LDL79_RS14430 (WP_225598215.1, 354 aa)
- CarA, Carbamoylphosphate synthase small subunit (COG0505; EC 6.3.5.5): LDL79_RS11495 (WP_072984059.1, 370 aa)
- CarB, Carbamoylphosphate synthase large subunit (COG0458; EC 6.3.5.5): LDL79_RS00595 (WP_225598749.1, 950 aa)
- ArgF, Ornithine carbamoyltransferase (COG0078; EC 2.1.3.3): LDL79_RS14420 (WP_225598213.1, 316 aa)
- ArgG, Argininosuccinate synthase (COG0137; EC 6.3.4.5): LDL79_RS14400 (WP_225598209.1, 395 aa)
- ArgH, Argininosuccinate lyase (COG0165; EC 4.3.2.1): LDL79_RS14435 (WP_225598216.1, 432 aa)
Not found in this genome: ArgJ (COG1364)

Pathway or system: Arginine biosynthesis.
